Selenocysteinyl-tRNA(Sec) biosynthesis in Nocardioides ginsengisegetis

Class: Aminoacyl-tRNA biosynthesis. Proteins placed by automatic annotation (unreviewed entries).

Sub-pathway: L-seryl-tRNA(Sec) from L-serine and tRNA(Sec)
Step 1 of 1: serine--tRNA ligase (EC 6.1.1.11). Genes: serS (FB382_003803, A0A7W3PBH8)
  tRNA(Sec) + L-serine + ATP = L-seryl-tRNA(Sec) + AMP + diphosphate + H(+) [RHEA:42580]
  tRNA(Ser) + L-serine + ATP = L-seryl-tRNA(Ser) + AMP + diphosphate + H(+) [RHEA:12292]
